KBase model GCF_001305615.1: Peptidoglycan biosynthesis
Organism: Actibacterium sp. EMB200-NS6
7 reactions and 4 genes.
The model file names no subsystems; reactions are grouped by the subsystem or pathway that their identifiers have in BiGG, VMH, KEGG or MetaCyc, so a group may be only a fragment of its pathway.

1. Undecaprenyl-diphosphate phosphohydrolase, EC 3.6.1.27
   H2O + Bactoprenyl diphosphate => Phosphate + 2 H+ + Undecaprenylphosphate  (cytosol)
   Genes: TQ29_RS00615

2. UDPMurAc(oyl-L-Ala-D-gamma-Glu-L-Lys-D-Ala-D-Ala):undecaprenyl-phosphate phospho-N-acetylmuramoyl-pentapeptide-transferase, EC 2.7.8.13
   Undecaprenylphosphate + UDPMurAc(oyl-L-Ala-D-gamma-Glu-L-Lys-D-Ala-D-Ala) <=> UMP + MurAc(oyl-L-Ala-D-gamma-Glu-L-Lys-D-Ala-D-Ala)-diphospho- undecaprenol  (cytosol)
   Genes: TQ29_RS05970

3. UDP-N-acetylmuramoyl-L-alanyl-gamma-D-glutamyl-meso-2,6-diaminopimeloyl-D-alanyl-D-alanine:undecaprenyl-phosphate phospho-N-acetylmuramoyl-pentapeptide-transferase, EC 2.7.8.13
   Undecaprenylphosphate + UDP-N-acetylmuramoyl-L-alanyl-D-glutamyl-6-carboxy-L-lysyl-D-alanyl- D-alanine <=> UMP + Undecaprenyl-diphospho-N-acetylmuramoyl-L-alanyl-D-glutamyl-meso-2-6-diaminopimeloyl-D-alanyl-D-alanine  (cytosol)
   Genes: TQ29_RS05970

4. UDP-N-acetyl-D-glucosamine:undecaprenyl-diphospho-N-acetylmuramoyl-L-alanyl-gamma-D-glutamyl-meso-2,6-diaminopimeloyl-D-alanyl-D-alanine 4-beta-N-acetylglucosaminlytransferase, EC 2.4.1.227
   UDP-N-acetylglucosamine + Undecaprenyl-diphospho-N-acetylmuramoyl-L-alanyl-D-glutamyl-meso-2-6-diaminopimeloyl-D-alanyl-D-alanine <=> UDP + Undecaprenyl-diphospho-N-acetylmuramoyl--N-acetylglucosamine-L-ala-D-glu-meso-2-6-diaminopimeloyl-D-ala-D-ala  (cytosol)
   Genes: TQ29_RS06000

5. Undecaprenyl-diphospho-N-acetylmuramoyl-(N-acetylglucosamine)-, EC 6.3.1.2
   ATP + NH3 + Undecaprenyl-diphospho-N-acetylmuramoyl--N-acetylglucosamine-L-ala-D-glu-meso-2-6-diaminopimeloyl-D-ala-D-ala => ADP + Phosphate + H+ + Undecaprenyl-diphospho-N-acetylmuramoyl-(N-acetylglucosamine)-L-alanyl-D-glutaminyl-meso-2,6-diaminopimeloyl-D-alanyl-D-alanine  (cytosol)
   Genes: TQ29_RS08005

6. UDP-N-acetyl-D-glucosamine:N-acetyl-alpha-D-muramyl(oyl-L-Ala-gamma-D-Glu-L-Lys-D-Ala-D-Ala)-diphosphoundecaprenol 4-beta-N-acetylglucosaminlytransferase, EC 2.4.1.227
   UDP-N-acetylglucosamine + MurAc(oyl-L-Ala-D-gamma-Glu-L-Lys-D-Ala-D-Ala)-diphospho- undecaprenol <=> UDP + Undecaprenyl-diphospho-N-acetylmuramoyl-(N-acetylglucosamine)-L-alanyl-gamma-D-glutamyl-L-lysyl-D-alanyl-D-alanine  (cytosol)
   Genes: TQ29_RS06000

7. Undecaprenyl-diphospho-N-acetylmuramoyl-(N-acetylglucosamine)-L-alanyl-gamma-D-glutamyl-L-lysyl-D-alanyl-D-alanine:ammonia ligase (ADP-forming), EC 6.3.5.-
   ATP + NH3 + Undecaprenyl-diphospho-N-acetylmuramoyl-(N-acetylglucosamine)-L-alanyl-gamma-D-glutamyl-L-lysyl-D-alanyl-D-alanine => ADP + Phosphate + H+ + Undecaprenyl-diphospho-N-acetylmuramoyl-(N-acetylglucosamine)-L-alanyl-D-isoglutaminyl-L-lysyl-D-alanyl-D-alanine  (cytosol)
   Genes: TQ29_RS08005